Methionine and cysteine metabolism in Intestinibacter bartlettii ERR1022418
Subsystem of AGORA2 Intestinibacter bartlettii ERR1022418, a genome-scale metabolic model of Intestinibacter bartlettii ERR1022418, version 2.01. It holds 13 reactions and 17 genes.
Reactions are grouped by the subsystem they have in other AGORA2 strains.

1. S-adenosylhomocysteine nucleosidase reversible, EC 3.2.2.9
   S-Adenosyl-L-homocysteine + H2O <-> Adenine + S-Ribosyl-L-homocysteine  (cytoplasm)
   Genes: (ERR1022418.contigs.RAST.CDS.1984 or ERR1022418.contigs.RAST.CDS.553) and (ERR1022418.contigs.RAST.CDS.1984 or ERR1022418.contigs.RAST.CDS.553)
   MetaNetX MNXR579

2. S-ribosylhomocysteine cleavage enzyme, EC 4.4.1.21
   S-Ribosyl-L-homocysteine -> 4,5-dihydroxy-2,3-pentanedione + L-homocysteine  (cytoplasm)
   Genes: ERR1022418.contigs.RAST.CDS.405
   MetaNetX MNXR4623

3. O-Acetyl-L-homoserine acetate-lyase, EC 2.5.1.49
   O-Acetyl-L-homoserine + Reduced thioredoxin + thiosulfate(2-) <-> Acetate + H+ + L-homocysteine + Sulfite + Oxidized thioredoxin  (cytoplasm)
   Genes: ERR1022418.contigs.RAST.CDS.1661 or ERR1022418.contigs.RAST.CDS.2038 or ERR1022418.contigs.RAST.CDS.802
   MetaNetX MNXR93985

4. cysteine synthase (Thiosulfate), EC 2.5.1.47
   O-Acetyl-L-serine + Reduced thioredoxin + thiosulfate(2-) <-> Acetate + L-cysteine + H+ + Sulfite + Oxidized thioredoxin  (cytoplasm)
   Genes: ERR1022418.contigs.RAST.CDS.2297 or ERR1022418.contigs.RAST.CDS.801
   MetaNetX MNXR82091

5. 5-MethyltetrahydrofolateL-homocysteine S-methyltransferase, EC 2.1.1.13
   5-Methyltetrahydrofolate + L-homocysteine <-> H+ + L-methionine + 5,6,7,8-Tetrahydrofolate  (cytoplasm)
   Genes: ERR1022418.contigs.RAST.CDS.1786 or ERR1022418.contigs.RAST.CDS.2517 or ERR1022418.contigs.RAST.CDS.477 or ERR1022418.contigs.RAST.CDS.407 or ERR1022418.contigs.RAST.CDS.406
   MetaNetX MNXR3495

6. Methionine Adenosyltransferase, EC 2.5.1.6
   ATP + H2O + L-methionine -> S-Adenosyl-L-methionine + phosphate + Diphosphate  (cytoplasm)
   Genes: ERR1022418.contigs.RAST.CDS.944
   Rhea 21083; KEGG R00177; MetaNetX MNXR101407

7. methionine g lyase, EC 4.4.1.11
   H2O + L-methionine -> 2-Oxobutanoate + Methanethiol + Ammonium  (cytoplasm)
   MetaNetX MNXR83302

8. O-acetylhomoserine (thiol)-lyase, EC 2.5.1.49
   O-Acetyl-L-homoserine + Hydrogen sulfide -> Acetate + H+ + L-homocysteine  (cytoplasm)
   Genes: ERR1022418.contigs.RAST.CDS.2038 or ERR1022418.contigs.RAST.CDS.1661 or ERR1022418.contigs.RAST.CDS.802
   MetaNetX MNXR30666

9. homoserine O-succinyltransferase, EC 2.3.1.46
   L-homoserine + Succinyl-CoA -> CoA + O-Succinyl-L-homoserine  (cytoplasm)
   Genes: ERR1022418.contigs.RAST.CDS.2368
   MetaNetX MNXR3051

10. O-succinylhomoserine lyase (H2S), irreversible, EC 4.2.99.9
   Hydrogen sulfide + O-Succinyl-L-homoserine -> H+ + L-homocysteine + Succinate  (cytoplasm)
   Genes: ERR1022418.contigs.RAST.CDS.802 or ERR1022418.contigs.RAST.CDS.2038 or ERR1022418.contigs.RAST.CDS.1661
   MetaNetX MNXR32404

11. Serine acetyltransferase (EC 2.3.1.30)
   Acetyl-CoA + L-serine -> O-Acetyl-L-serine + CoA  (cytoplasm)
   Genes: ERR1022418.contigs.RAST.CDS.2298
   MetaNetX MNXR4808

12. cysteine synthase, EC 2.5.1.47
   O-Acetyl-L-serine + Hydrogen sulfide -> Acetate + L-cysteine + H+  (cytoplasm)
   Genes: ERR1022418.contigs.RAST.CDS.801 or ERR1022418.contigs.RAST.CDS.2297
   MetaNetX MNXR30965

13. L-Serine Ammonia-Lyase Ec:4.3.1.17
   L-serine -> Ammonium + Pyruvate  (cytoplasm)
   Genes: ERR1022418.contigs.RAST.CDS.1516 and ERR1022418.contigs.RAST.CDS.1516
   MetaNetX MNXR84190